Organism: Longicatena caecimuris 3BBH23, genome GCF_018406465.1 (Erysipelotrichia); 2 of 9 orthologous groups of one pathway present.

- FolC, Folylpolyglutamate synthase/Dihydrofolate synthase (COG0285; EC 6.3.2.12;EC 6.3.2.17): KJS44_RS00805 (WP_008691077.1, 404 aa)
  7,8-dihydropteroate + L-glutamate + ATP = 7,8-dihydrofolate + ADP + phosphate + H(+); (6S)-5,6,7,8-tetrahydrofolyl-(gamma-L-Glu)(n) + L-glutamate + ATP = (6S)-5,6,7,8-tetrahydrofolyl-(gamma-L-Glu)(n+1) + ADP + phosphate + H(+)
- FolA, Dihydrofolate reductase (COG0262; EC 1.5.1.3): KJS44_RS06970 (WP_008688576.1, 162 aa), KJS44_RS13135 (WP_008690630.1, 185 aa)
  (6S)-5,6,7,8-tetrahydrofolate + NADP(+) = 7,8-dihydrofolate + NADPH + H(+)
Not found in this genome: FolE (COG0302), FolE2 (COG1469), NIF3 (COG0327), PhoA (COG1785), FolB (COG1539), FolK (COG0801), FolP (COG0294)

Pathway or system: Folate biosynthesis.
